Organism: Tessaracoccus flavus. Proteins placed by automatic annotation (unreviewed entries).

Sub-pathway: D-xylulose 5-phosphate from L-arabinose (bacterial route)
Step 1 of 3: L-arabinose isomerase (EC 5.3.1.4). Genes: araA (RPIT_08975, A0A1Q2CFN5)
  beta-L-arabinopyranose = L-ribulose [RHEA:14821]

Pathway: L-arabinose degradation via L-ribulose (carbohydrate degradation) in Tessaracoccus flavus.
